Organism: Photobacterium ganghwense. Proteins placed by automatic annotation (unreviewed entries).

Member: choline trimethylamine-lyase (EC 4.3.99.4). Genes: cutC (ABT57_24130, A0A0J1GXF8)
  choline = trimethylamine + acetaldehyde [RHEA:35095]
Member. Genes: cutD (ABT57_24125, A0A0J1GXF1)
  glycyl-[protein] + reduced [flavodoxin] + S-adenosyl-L-methionine = glycin-2-yl radical-[protein] + semiquinone [flavodoxin] + 5'-deoxyadenosine + L-methionine + H(+) [RHEA:61976]

Pathway: choline degradation (amine and polyamine metabolism) in Photobacterium ganghwense.
